Wybutosine-tRNA(Phe) biosynthesis in Mikania micrantha

Class: tRNA modification. Proteins placed by automatic annotation (unreviewed entries).

Member: tRNA 4-demethylwyosine synthase (AdoMet-dependent) (EC 4.1.3.44). Genes: E3N88_10468 (A0A5N6PCY7)
  N(1)-methylguanosine(37) in tRNA(Phe) + pyruvate + S-adenosyl-L-methionine = 4-demethylwyosine(37) in tRNA(Phe) + 5'-deoxyadenosine + L-methionine + CO2 + H2O [RHEA:36347]
Member: tRNA(Phe) 7-[(3-amino-3-carboxypropyl)-4-demethylwyosine(37)-N(4)]-methyltransferase (EC 2.1.1.282); tRNA(Phe) (4-demethylwyosine(37)-C(7)) aminocarboxypropyltransferase (EC 2.5.1.114). Genes: E3N88_44114 (A0A5N6LCY5), E3N88_37249 (A0A5N6M619)
  4-demethyl-7-[(3S)-3-amino-3-carboxypropyl]wyosine(37) in tRNA(Phe) + S-adenosyl-L-methionine = 7-[(3S)-3-amino-3-carboxypropyl]wyosine(37) in tRNA(Phe) + S-adenosyl-L-homocysteine + H(+) [RHEA:36635]
  4-demethylwyosine(37) in tRNA(Phe) + S-adenosyl-L-methionine = 4-demethyl-7-[(3S)-3-amino-3-carboxypropyl]wyosine(37) in tRNA(Phe) + S-methyl-5'-thioadenosine + H(+) [RHEA:36355]
